# Biosynthesis of various plant secondary metabolites - Xanthomonas theicola
KEGG pathway xth00999
Organism: Xanthomonas theicola (Prokaryotes > Bacteria > other Gammaproteobacteria > Xanthomonas)
Derived from the reference map by orthology, which does not show that the pathway is active here.
Only part of this genome's gene assignments is listed here.
Class: Metabolism > Biosynthesis of other secondary metabolites

## Reactions
- L-Methionine => S-Adenosyl-L-methionine. Orthophosphate + Diphosphate + S-Adenosyl-L-methionine <=> ATP + L-Methionine + H2O (R00177, EC 2.5.1.6). Catalysed by S-adenosylmethionine synthetase: G4Q83_20595.
- cis-beta-D-Glucosyl-2-hydroxycinnamate => cis-2-Hydroxycinnamate. cis-beta-D-Glucosyl-2-hydroxycinnamate + H2O <=> cis-2-Hydroxycinnamate + D-Glucose (R04998, EC 3.2.1.21). Catalysed by beta-glucosidase: G4Q83_03345, G4Q83_13550, G4Q83_21740.
- 3-Dehydroshikimate => 3,5-Dehydroshikimate. 3-Dehydroshikimate + NADP+ <=> 3,5-Dehydroshikimate + NADPH + H+ (R12885, EC 1.1.1.25). Catalysed by shikimate dehydrogenase: aroE (G4Q83_20755).
